Organism: Apaloderma vittatum. Proteins placed by automatic annotation (unreviewed entries).

Other members. Genes: N311_07440 (A0A091NS30)

Pathway: fatty acid metabolism (lipid metabolism) in Apaloderma vittatum.
